Organism: Oryza alta
Source: MapMan bin assignment (PLAZA 5.0)

Genes assigned to this bin (2):
- GWHGAZTO079104
- GWHGAZTO029417

MapMan bin: Chromatin organisation > post-translational histone modification > histone deacetylation > HD1 histone deacetylase family > class-I histone deacetylase activities > HDA9-PWR deacetylation complex > deacetylase component HDA9
Identifier: 12.3.2.1.1.1.1
Parent bin: Chromatin organisation > post-translational histone modification > histone deacetylation > HD1 histone deacetylase family > class-I histone deacetylase activities > HDA9-PWR deacetylation complex
